UMP biosynthesis via salvage pathway in Leucobacter luti

Class: Pyrimidine metabolism. Proteins placed by automatic annotation (unreviewed entries).

Sub-pathway: UMP from uracil
Step 1 of 1: uracil phosphoribosyltransferase (EC 2.4.2.9). Genes: upp (EV139_0757, A0A4Q7TZR8), upp (EDF62_2408, A0A4R6RX52)
  UMP + diphosphate = 5-phospho-alpha-D-ribose 1-diphosphate + uracil [RHEA:13017]
